Pathway: Leukocyte transendothelial migration - Vicugna pacos (alpaca)
KEGG pathway vpc04670
Organism: Vicugna pacos (alpaca) (Eukaryotes > Animals > Mammals > Artiodactyla)
Projected from a reference pathway through KEGG orthologs, so not all of it need apply to this organism.
Class: Organismal Systems > Immune system

Interactions and regulation (reference wiring, genes placed by orthology):
* Key: -> activation, -| inhibition, => induced expression, =| repressed expression, --- binding, -+- dissociation, ..> indirect effect, -/- lost interaction, ... state change.
* RAPGEF4/RAPGEF3 -> the complex of RAP1A/RAP1B + RASSF5
* the complex of RAP1A/RAP1B + RASSF5 -> the complex of ITGB1 + ITGA4; the complex of ITGAL + ITGB2; the complex of ITGAM + ITGB2
* the complex of ITGAL + ITGB2 -> VAV3/VAV2/VAV1
* the complex of ITGAL + ITGB2 ..> PTK2B
* VAV3/VAV2/VAV1 -> RHOA
* RHOA -> ROCK1/ROCK2
* ROCK1/ROCK2 -> MYL2 group (MYL2, MYL7, MYL9, MYL10, MYL11, 102542460 [MYL12], 102542872 [MYL12])
* PTK2B ..> VAV3/VAV2/VAV1
* VAV3/VAV2/VAV1 -> RAC2; CDC42; RAC1
* JAM3 --- the complex of ITGB2 + ITGAM
* F11R --- the complex of ITGB2 + ITGAL
* VCAM1 --- the complex of ITGB1 + ITGA4; MSN/EZR
* VCAM1 ..> PIK3CD group (PIK3CD, PIK3CB, PIK3CA, PIK3R1, PIK3R3, PIK3R2)
* MSN/EZR ..> ACTG1 group (ACTG1, ACTB, 102527650 [ACTB_G1], 102532595 [ACTB_G1], 102535408 [ACTB_G1], 102535619 [ACTB_G1], 102541205 [ACTB_G1], 107032833 [ACTB_G1])
* PIK3CD group ..> RAC1
* RAC1 -> the complex of CYBB + CYBA + NCF2 + NCF1 + NCF4
* MSN/EZR --- ICAM1
* ICAM1 --- the complex of ITGAL + ITGB2
* ICAM1 -> PLCG1/PLCG2
* ICAM1 ..> RHOA
* RHOA ..> PTK2; PXN/102532940 [PXN]; BCAR1
* ROCK1/ROCK2 -> MYL2 group (phosphorylation)
* MYL2 group -> ACTG1 group
* ACTG1 group --- CTNNA3/CTNNA1/CTNNA2
* CTNNA3/CTNNA1/CTNNA2 --- CTNNB1
* THY1 --- the complex of ITGAM + ITGB2
* THY1 -| ARHGAP35/ARHGAP5
* ARHGAP35/ARHGAP5 -| RHOA
* CXCL12 --- CXCR4
* CXCR4 --- GNAI3/GNAI2/GNAI1
* CXCR4 ..> PTK2B
* GNAI3/GNAI2/GNAI1 -> PIK3CD group
* PIK3CD group -> ITK/TXK
* ITK/TXK -> VAV3/VAV2/VAV1
* JAM2 --- the complex of ITGB1 + ITGA4
* CD99L2 --- CD99L2
* PECAM1 --- CTNNB1
* PECAM1 -+- PECAM1
* PRKCA/PRKCB/PRKCG ..> PTK2; PXN/102532940 [PXN]; BCAR1
* RAP1A/RAP1B -| RHOA; SIPA1
* RAP1A/RAP1B --- AFDN
* CLDN20 group (CLDN20, CLDN15, CLDN12, CLDN25, CLDN9, CLDN6, CLDN8, CLDN17, CLDN10, CLDN18, CLDN7, CLDN2, CLDN14, CLDN23, CLDN4, CLDN3, CLDN11, CLDN19, CLDN16, CLDN1, CLDN5, OCLN, ESAM, 102538345 [CLDN], 102541785 [CLDN], 116280272 [CLDN]) --- CLDN20 group
* CDH5 --- CTNND1; CTNNB1
* CDH5 -+- CDH5

Genes:
* PIK3CD (102524821): phosphatidylinositol 4,5-bisphosphate 3-kinase catalytic subunit delta isoform [K00922; EC 2.7.1.153]
* PIK3CB (102540289): phosphatidylinositol 4,5-bisphosphate 3-kinase catalytic subunit beta isoform [K00922; EC 2.7.1.153]
* PIK3CA (102543068): phosphatidylinositol 4,5-bisphosphate 3-kinase catalytic subunit alpha isoform [K00922; EC 2.7.1.153]
* PLCG1 (102542680): 1-phosphatidylinositol 4,5-bisphosphate phosphodiesterase gamma-1 isoform X1 [K01116; EC 3.1.4.11]
* MMP2 (102524948): 72 kDa type IV collagenase [K01398; EC 3.4.24.24]
* MMP9 (102528343): matrix metalloproteinase-9 [K01403; EC 3.4.24.35]
* CTNNB1 (102544568): catenin beta-1 [K02105]
* PIK3R1 (102532395): phosphatidylinositol 3-kinase regulatory subunit alpha isoform X1 [K02649]
* PIK3R3 (102536225): phosphoinositide-3-kinase regulatory subunit alpha/beta/delta [K02649]
* PIK3R2 (102536302): phosphatidylinositol 3-kinase regulatory subunit beta [K02649]
* PRKCA (102541926): protein kinase C alpha type isoform X2 [K02677; EC 2.7.11.13]
* CXCR4 (102542727): C-X-C chemokine receptor type 4 [K04189]
* RAPGEF4 (102528724): rap guanine nucleotide exchange factor 4 isoform X3 [K04351]
* RAP1A (102544212): ras-related protein Rap-1A [K04353]
* RAC1 (102543993): ras-related C3 botulinum toxin substrate 1 isoform X1 [K04392]
* CDC42 (102530757): cell division control protein 42 homolog isoform X1 [K04393]
* MAPK12 (102525219): mitogen-activated protein kinase 12 isoform X7 [K04441; EC 2.7.11.24]
* MAPK11 (102531650): mitogen-activated protein kinase 11 isoform X1 [K04441; EC 2.7.11.24]
* MAPK14 (102540698): mitogen-activated protein kinase 14 [K04441; EC 2.7.11.24]
* MAPK13 (102541290): mitogen-activated protein kinase 13 isoform X1 [K04441; EC 2.7.11.24]
* RHOA (102534196): transforming protein RhoA [K04513]
* ROCK1 (102539343): rho-associated protein kinase 1 isoform X1 [K04514; EC 2.7.11.39]
* GNAI3 (102525399): guanine nucleotide-binding protein G(i) subunit alpha [K04630]
* GNAI2 (102541755): guanine nucleotide-binding protein G(i) subunit alpha-2 [K04630]
* GNAI1 (102543440): guanine nucleotide-binding protein G(i) subunit alpha-1 isoform X1 [K04630]
* CTNND1 (102529706): catenin delta-1 isoform X7 [K05690]
* CTNNA3 (102526846): catenin alpha-3 isoform X1 [K05691]
* CTNNA1 (102530449): catenin alpha-1 [K05691]
* CTNNA2 (102541461): catenin alpha-2 [K05691]
* ACTG1 (102526754): actin, cytoplasmic 2 [K05692]
* 102527650: actin, cytoplasmic 1-like [K05692]
* 102532595: actin, cytoplasmic 1-like [K05692]
* ACTB (102534524): actin, cytoplasmic 1 [K05692]
* 102535408: actin, cytoplasmic 1-like [K05692]
* 102535619: actin, cytoplasmic 1-like [K05692]
* 102541205: actin, cytoplasmic 1-like [K05692]
* 107032833: actin, cytoplasmic 1-like [K05692]
* ACTN4 (102533146): alpha-actinin-4 isoform X1 [K05699]
* ACTN1 (102540152): LOW QUALITY PROTEIN: alpha-actinin-1 [K05699]
* VCL (102540460): vinculin isoform X3 [K05700]
* AFDN (102524829): afadin [K05702]
* ITGAL (102529371): integrin alpha-L isoform X4 [K05718]
* ITGB1 (102541402): integrin beta-1 isoform X2 [K05719]
* PTK2 (102530388): focal adhesion kinase 1 isoform X1 [K05725; EC 2.7.10.2]
* BCAR1 (102533924): breast cancer anti-estrogen resistance 1 [K05726]
* VAV3 (102526475): guanine nucleotide exchange factor VAV3 [K05730]
* VAV2 (102539556): guanine nucleotide exchange factor VAV2 [K05730]
* VAV1 (102544949): proto-oncogene vav [K05730]
* ARHGAP35 (102531634): glucocorticoid receptor DNA-binding factor 1 [K05732]
* 102532940: paxillin [K05760]
* PXN (102545715): paxillin [K05760]
* MSN (102533991): moesin isoform X1 [K05763]
* PLCG2 (102540897): 1-phosphatidylinositol 4,5-bisphosphate phosphodiesterase gamma-2 isoform X1 [K05859; EC 3.1.4.11]
* PTK2B (102535738): protein-tyrosine kinase 2-beta isoform X1 [K05871; EC 2.7.10.2]
* CLDN20 (102525896): claudin-20 [K06087]
* CLDN15 (102527028): claudin-15 [K06087]
* CLDN12 (102529174): claudin-12 [K06087]
* CLDN25 (102529239): putative claudin-25 [K06087]
* CLDN9 (102529940): claudin-9 [K06087]
* CLDN6 (102530194): claudin-6 [K06087]
* CLDN8 (102533848): claudin-8 [K06087]
* CLDN17 (102534114): claudin-17 [K06087]
* CLDN10 (102534529): claudin-10 isoform X2 [K06087]
* CLDN18 (102536631): claudin-18 [K06087]
* CLDN7 (102537462): claudin-7 [K06087]
* 102538345: LOW QUALITY PROTEIN: claudin-22-like [K06087]
* CLDN2 (102539040): claudin-2 [K06087]
* CLDN14 (102539094): claudin-14 [K06087]
* CLDN23 (102540546): claudin-23 [K06087]
* CLDN4 (102541598): claudin-4 [K06087]
* 102541785: LOW QUALITY PROTEIN: claudin-6-like [K06087]
* CLDN3 (102541857): claudin-3 [K06087]
* CLDN11 (102542188): claudin-11 [K06087]
* CLDN19 (102544099): claudin-19 isoform X2 [K06087]
* CLDN16 (102545685): LOW QUALITY PROTEIN: claudin-16 [K06087]
* CLDN1 (102545932): claudin-1 [K06087]
* CLDN5 (116276688): claudin-5 [K06087]
* 116280272: claudin-18-like [K06087]
* OCLN (102535951): occludin [K06088]
* F11R (102525157): junctional adhesion molecule A [K06089]
* VASP (102540333): vasodilator-stimulated phosphoprotein isoform X1 [K06274]
* ITGAM (102532664): integrin alpha-M [K06461]
* ITGB2 (102528517): integrin beta-2 precursor [K06464]
* PECAM1 (102538551): platelet/endothelial cell adhesion molecule [K06471]
* ITGA4 (102539679): LOW QUALITY PROTEIN: integrin alpha-4 [K06483]
* ICAM1 (102528180): intercellular adhesion molecule 1 isoform X1 [K06490]
* THY1 (102532695): thy-1 membrane glycoprotein [K06514]
* CD99L2 (102531264): CD99 antigen [K06520]
* VCAM1 (102537169): vascular cell adhesion molecule 1 [K06527]
* CDH5 (102543962): LOW QUALITY PROTEIN: cadherin-5 [K06533]
* JAM2 (102535793): junctional adhesion molecule B isoform X1 [K06735]
* JAM3 (102536916): junctional adhesion molecule C [K06785]
* ESAM (102545055): endothelial cell adhesion molecule [K06787]
* PTPN11 (102529754): tyrosine-protein phosphatase non-receptor type 11 isoform X3 [K07293; EC 3.1.3.48]
* 102539029: tyrosine-protein phosphatase non-receptor type 11-like [K07293; EC 3.1.3.48]
* ITK (102540749): tyrosine-protein kinase ITK/TSK [K07363; EC 2.7.10.2]
* RAP1B (102535500): ras-related protein Rap-1b [K07836]
* RAC2 (102541733): ras-related C3 botulinum toxin substrate 2 isoform X1 [K07860]
* RHOH (102543648): rho-related GTP-binding protein RhoH [K07873]
* EZR (102545343): ezrin isoform X1 [K08007]
* CYBA (102539436): cytochrome b-245 light chain isoform X3 [K08009]
* NCF2 (102537415): neutrophil cytosol factor 2 [K08010]
* NCF1 (102539399): LOW QUALITY PROTEIN: neutrophil cytosol factor 1 [K08011]
* NCF4 (102540241): neutrophil cytosol factor 4 [K08012]
* SIPA1 (116285486): signal-induced proliferation-associated gene 1 [K08013]
* RAPGEF3 (102527378): rap guanine nucleotide exchange factor 3 isoform X1 [K08014]
* RASSF5 (102538960): ras association domain-containing protein 5 [K08015]
* TXK (102543514): tyrosine-protein kinase TXK [K08016; EC 2.7.10.2]
* CXCL12 (102540695): C-X-C motif chemokine 12 [K10031]
* MYL2 (102533574): myosin regulatory light chain 2, ventricular/cardiac muscle isoform [K10351]
* MYL7 (102531586): myosin regulatory light chain 2, atrial isoform [K12754]
* MYL9 (102530350): myosin regulatory light polypeptide 9 [K12755]
* MYL10 (102528936): myosin regulatory light chain 10 [K12756]
* 102542460: myosin regulatory light polypeptide 9 isoform X1 [K12757]
* 102542872: myosin regulatory light chain 12B [K12757]
* MYL11 (102544842): myosin regulatory light chain 2, skeletal muscle isoform [K12758]
* ARHGAP5 (102538258): Rho GTPase-activating protein 5 [K13709]
* ROCK2 (102524824): rho-associated protein kinase 2 isoform X8 [K17388; EC 2.7.11.39]
* PRKCB (102526158): protein kinase C beta type isoform X1 [K19662; EC 2.7.11.13]
* PRKCG (102542323): protein kinase C gamma type [K19663; EC 2.7.11.13]
* CYBB (102540012): cytochrome b-245 heavy chain [K21421; EC 1.-.-.-]
